A KEGG organism pathway
Organism: Methanomethylophilus alvi (Prokaryotes > Archaea > Thermoplasmatota > Methanomethylophilus)
The steps and any description are KEGG's general ones. This genome's genes are matched to them by orthology.

[Interactions and regulation (reference wiring, genes placed by orthology)]
* MMALV_06820 [iscS] activates MMALV_05750 [moeB]/MMALV_14840 [moeB].
* MMALV_06820 [iscS] activates MMALV_01690 [thiI]/MMALV_15460 [thiI].
* MMALV_01690 [thiI]/MMALV_15460 [thiI] binds MMALV_06010 [thiF].
* MMALV_09810 [thiS] activates MMALV_06010 [thiF].

[Genes]
* MMALV_06820: Cysteine desulfurase [K04487; EC 2.8.1.7]
* MMALV_05750: Sulfur carrier protein adenylyltransferase ThiF [K21029; EC 2.7.7.80]
* MMALV_14840: molybdopterin biosynthesis MoeB protein [K21029; EC 2.7.7.80]
* MMALV_01690: ThiI [K03151; EC 2.8.1.4]
* MMALV_15460: tRNA S(4)U 4-thiouridine synthase (former ThiI) [K03151; EC 2.8.1.4]
* MMALV_09810: hypothetical protein [K03154]
* MMALV_06010: Sulfur carrier protein adenylyltransferase ThiF [K03148; EC 2.7.7.73]

The pathway described above: Sulfur relay system - Methanomethylophilus alvi
KEGG pathway max04122
Class: Genetic Information Processing > Folding, sorting and degradation
